Pyrimidine metabolism in unclassified Clostridiales 5 (metagenomic species pangenome msp_1199)
Subsystem of Gut microbiome atlas model msp_1199, a genome-scale metabolic model of unclassified Clostridiales 5 (metagenomic species pangenome msp_1199). It holds 41 reactions.
The model file names no subsystems; reactions are grouped by the subsystem or pathway that their identifiers have in BiGG, VMH, KEGG or MetaCyc, so a group may be only a fragment of its pathway.

- H2O + CMP ⇌ ribose-5-phosphate + Cytosine in the cytosol. Cytidine-5'-monophosphate phosphoribo(deoxyribo)hydrolase (EC 3.2.2.10), no gene assigned.
- Uracil + ribose-5-phosphate → H2O + Pseudouridine 5'-phosphate in the cytosol. Uracil hydro-lyase (adding D-ribose 5-phosphate) (EC 4.2.1.70), no gene assigned.
- Phosphate + H+ + Cytidine ⇌ Cytosine + Ribose 1-phosphate in the cytosol. Cytidine:orthophosphate alpha-D-ribosyltransferase (EC 2.4.2.2), no gene assigned.
- Phosphate + H+ + Uridine ⇌ Uracil + Ribose 1-phosphate in the cytosol. Uridine:orthophosphate ribosyltransferase (EC 2.4.2.2, 2.4.2.3), no gene assigned.
- Uracil + PRPP → PPi + UMP in the cytosol. UMP:pyrophosphate phosphoribosyltransferase (EC 2.4.2.9), no gene assigned.
- ATP + UMP ⇌ ADP + UDP in the cytosol. ATP:nucleoside-phosphate phosphotransferase (EC 2.7.4.4, 2.7.4.14, 2.7.4.22, 2.7.4.-), no gene assigned.
- H2O + UMP → Phosphate + H+ + Uridine in the cytosol. Uridine 5'-monophosphate phosphohydrolase (EC 3.1.3.5, 3.1.3.5), no gene assigned.
- ATP + Uridine → ADP + UMP in the cytosol. ATP:uridine 5'-phosphotransferase (EC 2.7.1.48), no gene assigned.
- UTP + Uridine → UDP + UMP in the cytosol. UTP:uridine 5'-phosphotransferase (EC 2.7.1.48), no gene assigned.
- GTP + Uridine → GDP + UMP in the cytosol. GTP:uridine 5'-phosphotransferase (EC 2.7.1.48), no gene assigned.
- ITP + Uridine → IDP + UMP in the cytosol. ITP:uridine 5'-phosphotransferase (EC 2.7.1.48), no gene assigned.
- dGTP + Uridine → UMP + dGDP in the cytosol. dGTP:uridine 5'-phosphotransferase (EC 2.7.1.48), no gene assigned.
- Uridine + dUTP → UMP + dUDP in the cytosol. dUTP:uridine 5'-phosphotransferase (EC 2.7.1.48), no gene assigned.
- ATP + dUMP ⇌ ADP + dUDP in the cytosol. ATP:dTMP phosphotransferase (EC 2.7.4.4, 2.7.4.9), no gene assigned.
- Phosphate + H+ + Deoxyuridine ⇌ Uracil + deoxyribose-1-phosphate in the cytosol. deoxyuridine:orthophosphate 2-deoxy-D-ribosyltransferase (EC 2.4.2.1, 2.4.2.4, 2.4.2.23, 2.4.2.2), no gene assigned.
- Phosphate + H+ + Thymidine ⇌ Thymine + deoxyribose-1-phosphate in the cytosol. Thymidine:orthophosphate deoxyribosyltransferase (EC 2.4.2.4), no gene assigned.
- H2O + CMP → Phosphate + H+ + Cytidine in the cytosol. Cytidine-5'-monophosphate phosphohydrolase (EC 3.1.3.5, 3.1.3.5), no gene assigned.
- ATP + Cytidine → ADP + CMP in the cytosol. ATP:cytidine 5'-phosphotransferase (EC 2.7.1.48), no gene assigned.
- UTP + Cytidine → UDP + CMP in the cytosol. UTP:cytidine 5'-phosphotransferase (EC 2.7.1.48), no gene assigned.
- GTP + Cytidine → GDP + CMP in the cytosol. GTP:cytidine 5'-phosphotransferase (EC 2.7.1.48), no gene assigned.
- ITP + Cytidine → CMP + IDP in the cytosol. ITP:cytidine 5'-phosphotransferase (EC 2.7.1.48), no gene assigned.
- dGTP + Cytidine → CMP + dGDP in the cytosol. dGTP:cytidine 5'-phosphotransferase (EC 2.7.1.48), no gene assigned.
- dUTP + Cytidine → CMP + dUDP in the cytosol. dUTP:cytidine 5'-phosphotransferase (EC 2.7.1.48), no gene assigned.
- ATP + CMP ⇌ ADP + CDP in the cytosol. ATP:CMP phosphotransferase (EC 2.7.4.14), no gene assigned.
- ATP + NH3 + UTP ⇌ ADP + Phosphate + CTP + 2 H+ in the cytosol. UTP:ammonia ligase(ADP-forming) (EC 6.3.4.2), no gene assigned.
- H2O + ATP + L-Glutamine + UTP → ADP + Phosphate + L-Glutamate + CTP + 2 H+ in the cytosol. UTP:ammonia ligase(ADP-forming) (EC 6.3.4.2), no gene assigned.
- H2O + 2 ATP + L-Glutamine + H2CO3 → 2 ADP + Phosphate + L-Glutamate + H+ + Carbamoylphosphate in the cytosol. Carbon-dioxide:L-glutamine amido-ligase (ADP-forming, (EC 6.3.5.5), no gene assigned.
- H2O + 2 H+ + 3-Ureidopropanoate → CO2 + NH3 + beta-Alanine in the cytosol. N-Carbamoyl-beta-alanine amidohydrolase (EC 3.5.1.6), no gene assigned.
- ATP + dTMP ⇌ ADP + dTDP in the cytosol. ATP:dTMP phosphotransferase (EC 2.7.4.12, 2.7.4.9), no gene assigned.
- ATP + Pseudouridine → ADP + Pseudouridine 5'-phosphate in the cytosol. ATP:pseudouridine 5'-phosphotransferase (EC 2.7.1.83), no gene assigned.
- H2O + 2',3'-Cyclic UMP → 3'-UMP in the cytosol. 2',3'-Cyclic UMP 3'-nucleotidohydrolase (EC 3.1.4.16), no gene assigned.
- H2O + 3'-UMP → Phosphate + H+ + Uridine in the cytosol. Uridine 3'-monophosphate phosphohydrolase (EC 3.1.3.6), no gene assigned.
- H2O + 2',3'-Cyclic CMP → 3'-CMP in the cytosol. 2',3'-Cyclic CMP 3'-nucleotidohydrolase (EC 3.1.4.16), no gene assigned.
- H2O + 3'-CMP → Phosphate + H+ + Cytidine in the cytosol. Cytidine 3'-phosphate phosphohydrolase (EC 3.1.3.6), no gene assigned.
- H2O + 2 H+ + 3-Ureidoisobutyrate → CO2 + NH3 + 3-Aminoisobutanoate in the cytosol. 3-Ureidoisobutyrate amidohydrolase (EC 3.5.1.6), no gene assigned.
- UTP + trdrd → H2O + dUTP + trdox in the cytosol. Ribonucleotide reductase: UTP (EC 1.17.4.2), no gene assigned.
- H2O + dUTP → PPi + dUMP in the cytosol. dUTP nucleotidohydrolase (EC 3.6.1.19, 3.6.1.23), no gene assigned.
- H2O + dUMP → Phosphate + H+ + Deoxyuridine in the cytosol. 5'-nucleotidase (dUMP) (EC 3.1.3.5, 3.1.3.5), no gene assigned.
- ATP + Deoxyuridine → ADP + dUMP in the cytosol. ATP:deoxyuridine 5'-phosphotransferase (EC 2.7.1.21), no gene assigned.
- NADP + trdrd → NADPH + H+ + trdox in the cytosol. TRDR (EC 1.6.4.5, 1.8.1.9), no gene assigned.
- UDP + trdrd → H2O + dUDP + trdox in the cytosol. 2'-Deoxyuridine 5'-diphosphate:oxidized-thioredoxin (EC 1.17.4.1), no gene assigned.